MapMan bin: Solute transport > carrier-mediated transport > ZIP family > metal cation transporter (ZTP)
Species: Avicennia marina
Database: MapMan bin assignment (PLAZA 5.0)
Identifier: 24.2.11.4
Parent bin: Solute transport > carrier-mediated transport > ZIP family

Genes assigned to this bin (3):
- MSTRG.21390
- MSTRG.18417
- MSTRG.21391
